# Cell cycle organisation > cell cycle control > cyclin-dependent regulation > cyclin-dependent protein kinase complex > catalytic component CDKG

Organism: Marchantia polymorpha
Source: MapMan bin assignment (PLAZA 5.0)

Genes assigned to this bin (1):
- Mapoly0251s0001

Identifier: 13.1.1.2.7
Parent bin: Cell cycle organisation > cell cycle control > cyclin-dependent regulation > cyclin-dependent protein kinase complex
